Mitochondrial fatty acid beta-oxidation in Oryzias melastigma

Class: Lipid metabolism. Proteins placed by automatic annotation (unreviewed entries).

Member: medium-chain acyl-CoA dehydrogenase (EC 1.3.8.7). Genes: ENSOMEG00000022464.1 (A0A3B3CTX8)
  hexanoyl-CoA + oxidized [electron-transfer flavoprotein] + H(+) = (2E)-hexenoyl-CoA + reduced [electron-transfer flavoprotein] [RHEA:43464]
  oxidized [electron-transfer flavoprotein] + hexadecanoyl-CoA + H(+) = (2E)-hexadecenoyl-CoA + reduced [electron-transfer flavoprotein] [RHEA:43448]
  tetradecanoyl-CoA + oxidized [electron-transfer flavoprotein] + H(+) = (2E)-tetradecenoyl-CoA + reduced [electron-transfer flavoprotein] [RHEA:47316]
  dodecanoyl-CoA + oxidized [electron-transfer flavoprotein] + H(+) = (2E)-dodecenoyl-CoA + reduced [electron-transfer flavoprotein] [RHEA:47296]
  a medium-chain 2,3-saturated fatty acyl-CoA + oxidized [electron-transfer flavoprotein] + H(+) = a medium-chain (2E)-enoyl-CoA + reduced [electron-transfer flavoprotein] [RHEA:14477]
  pentanoyl-CoA + oxidized [electron-transfer flavoprotein] + H(+) = (2E)-pentenoyl-CoA + reduced [electron-transfer flavoprotein] [RHEA:43456]
  decanoyl-CoA + oxidized [electron-transfer flavoprotein] + H(+) = (2E)-decenoyl-CoA + reduced [electron-transfer flavoprotein] [RHEA:48176]
  octanoyl-CoA + oxidized [electron-transfer flavoprotein] + H(+) = (2E)-octenoyl-CoA + reduced [electron-transfer flavoprotein] [RHEA:48180]
Member: long-chain-acyl-CoA dehydrogenase (EC 1.3.8.8). Genes: ENSOMEG00000012967.1 (A0A3B3DGV6)
  hexanoyl-CoA + oxidized [electron-transfer flavoprotein] + H(+) = (2E)-hexenoyl-CoA + reduced [electron-transfer flavoprotein] [RHEA:43464]
  oxidized [electron-transfer flavoprotein] + hexadecanoyl-CoA + H(+) = (2E)-hexadecenoyl-CoA + reduced [electron-transfer flavoprotein] [RHEA:43448]
  tetradecanoyl-CoA + oxidized [electron-transfer flavoprotein] + H(+) = (2E)-tetradecenoyl-CoA + reduced [electron-transfer flavoprotein] [RHEA:47316]
  dodecanoyl-CoA + oxidized [electron-transfer flavoprotein] + H(+) = (2E)-dodecenoyl-CoA + reduced [electron-transfer flavoprotein] [RHEA:47296]
  decanoyl-CoA + oxidized [electron-transfer flavoprotein] + H(+) = (2E)-decenoyl-CoA + reduced [electron-transfer flavoprotein] [RHEA:48176]
  octanoyl-CoA + oxidized [electron-transfer flavoprotein] + H(+) = (2E)-octenoyl-CoA + reduced [electron-transfer flavoprotein] [RHEA:48180]
  oxidized [electron-transfer flavoprotein] + (9Z)-octadecenoyl-CoA + H(+) = (2E,9Z)-octadecadienoyl-CoA + reduced [electron-transfer flavoprotein] [RHEA:47300]
  eicosanoyl-CoA + oxidized [electron-transfer flavoprotein] + H(+) = (2E)-eicosenoyl-CoA + reduced [electron-transfer flavoprotein] [RHEA:47236]
  octadecanoyl-CoA + oxidized [electron-transfer flavoprotein] + H(+) = (2E)-octadecenoyl-CoA + reduced [electron-transfer flavoprotein] [RHEA:47240]
  a long-chain 2,3-saturated fatty acyl-CoA + oxidized [electron-transfer flavoprotein] + H(+) = a long-chain (2E)-enoyl-CoA + reduced [electron-transfer flavoprotein] [RHEA:17721]
  (5Z)-tetradecenoyl-CoA + oxidized [electron-transfer flavoprotein] + H(+) = (2E,5Z)-tetradecadienoyl-CoA + reduced [electron-transfer flavoprotein] [RHEA:47448]
  docosanoyl-CoA + oxidized [electron-transfer flavoprotein] + H(+) = (2E)-docosenoyl-CoA + reduced [electron-transfer flavoprotein] [RHEA:47228]
  tetracosanoyl-CoA + oxidized [electron-transfer flavoprotein] + H(+) = (2E)-tetracosenoyl-CoA + reduced [electron-transfer flavoprotein] [RHEA:47232]
Member: long-chain-acyl-CoA dehydrogenase (EC 1.3.8.8). Genes: ENSOMEG00000012967.1 (A0A3B3DHJ0)
  hexanoyl-CoA + oxidized [electron-transfer flavoprotein] + H(+) = (2E)-hexenoyl-CoA + reduced [electron-transfer flavoprotein] [RHEA:43464]
  tetradecanoyl-CoA + oxidized [electron-transfer flavoprotein] + H(+) = (2E)-tetradecenoyl-CoA + reduced [electron-transfer flavoprotein] [RHEA:47316]
  oxidized [electron-transfer flavoprotein] + hexadecanoyl-CoA + H(+) = (2E)-hexadecenoyl-CoA + reduced [electron-transfer flavoprotein] [RHEA:43448]
  dodecanoyl-CoA + oxidized [electron-transfer flavoprotein] + H(+) = (2E)-dodecenoyl-CoA + reduced [electron-transfer flavoprotein] [RHEA:47296]
  decanoyl-CoA + oxidized [electron-transfer flavoprotein] + H(+) = (2E)-decenoyl-CoA + reduced [electron-transfer flavoprotein] [RHEA:48176]
  octanoyl-CoA + oxidized [electron-transfer flavoprotein] + H(+) = (2E)-octenoyl-CoA + reduced [electron-transfer flavoprotein] [RHEA:48180]
  a long-chain 2,3-saturated fatty acyl-CoA + oxidized [electron-transfer flavoprotein] + H(+) = a long-chain (2E)-enoyl-CoA + reduced [electron-transfer flavoprotein] [RHEA:17721]
  octadecanoyl-CoA + oxidized [electron-transfer flavoprotein] + H(+) = (2E)-octadecenoyl-CoA + reduced [electron-transfer flavoprotein] [RHEA:47240]
  oxidized [electron-transfer flavoprotein] + (9Z)-octadecenoyl-CoA + H(+) = (2E,9Z)-octadecadienoyl-CoA + reduced [electron-transfer flavoprotein] [RHEA:47300]
  eicosanoyl-CoA + oxidized [electron-transfer flavoprotein] + H(+) = (2E)-eicosenoyl-CoA + reduced [electron-transfer flavoprotein] [RHEA:47236]
  docosanoyl-CoA + oxidized [electron-transfer flavoprotein] + H(+) = (2E)-docosenoyl-CoA + reduced [electron-transfer flavoprotein] [RHEA:47228]
  (5Z)-tetradecenoyl-CoA + oxidized [electron-transfer flavoprotein] + H(+) = (2E,5Z)-tetradecadienoyl-CoA + reduced [electron-transfer flavoprotein] [RHEA:47448]
  tetracosanoyl-CoA + oxidized [electron-transfer flavoprotein] + H(+) = (2E)-tetracosenoyl-CoA + reduced [electron-transfer flavoprotein] [RHEA:47232]
